AGORA2 Abiotrophia defectiva ATCC 49176, a genome-scale metabolic model of Abiotrophia defectiva ATCC 49176: subsystems with one or two reactions

- 4-nitrophenyl phosphate(2-) + H2O -> H+ + phosphate + 4-Hydroxynitrobenzene, p-Nitrophenol in the cytosol. 4-Nitrophenyl phosphate phosphohydrolase (EC 3.1.3.1, 3.1.3.2, 3.1.3.41), encoded by 592010.4.peg.380.
Subsystem: Aminobenzoate degradation

- D-arabino-6-Phospho-hex-3-ulose <-> D-Fructose 6-phosphate in the cytosol. 6-phospho-3-hexuloisomerase (EC 5.3.1.27), encoded by 592010.4.peg.1241 or 592010.4.peg.2337.
Subsystem: Methane metabolism

- 4-Aminobutanal + H2O + NAD+ -> 4-Aminobutanoate + 2 H+ + NADH in the cytosol. Aminobutyraldehyde Dehydrogenase (EC 1.2.1.-, 1.2.1.19, 1.2.1.3), encoded by 592010.4.peg.2503.
- 4-Aminobutanal + H2O + NADP+ <-> 4-Aminobutanoate + 2 H+ + NADPH in the cytosol. 4-Aminobutyraldehyde:nad[c]+ oxidoreductase (EC 1.2.1.3), encoded by 592010.4.peg.2503.
Subsystem: Beta-alanine metabolism

- acyl carrier protein + Acetyl-CoA <-> Acetyl-ACP + CoA in the cytosol. Acetyl Coenzyme A Acp Transacylase (EC 2.3.1.38), encoded by 592010.4.peg.2652 and 592010.4.peg.2656.
- acyl carrier protein + Malonyl-CoA <-> CoA + Malonyl-[acyl-carrier protein] in the cytosol. Malonyl Coenzyme A-Acp Transacylase (EC 2.3.1.85), encoded by 592010.4.peg.2654.
Subsystem: Fatty acid oxidation

- L-cysteinylglycine + H2O -> L-cysteine + Glycine in the cytosol. Alanyl Aminopeptidase (Cys-Gly) (EC 3.4.11.1, 3.4.11.2, 3.4.11.23, 3.4.13.-, 3.4.13.18), encoded by (592010.4.peg.618 or 592010.4.peg.2981) or (592010.4.peg.1612 or 592010.4.peg.1004).
- L-cysteinylglycine + L-glutamate -> Reduced glutathione + H2O in the cytosol. Gamma-glutamyltransferase (EC 2.3.2.2), no gene assigned.
Subsystem: Glutathione metabolism

- Holocarboxylase (biotin covalent bound to Lys residue of apoC) + ATP + Bicarbonate -> ADP + Carboxybiotin-carboxyl-carrier protein + H+ + phosphate in the cytosol. biotin-carboxyl-carrier-protein:carbon-dioxide ligase (ADP-forming), encoded by 592010.4.peg.2659 and 592010.4.peg.2562 and unknown gene and 592010.4.peg.2660.
Subsystem: Biotin metabolism

- Coproporphyrinogen III + 2 H+ + O2 -> 2 CO2 + 2 H2O + Protoporphyrinogen IX in the cytosol. Coproporphyrinogen Oxidase (O2 Required) (EC 1.3.3.3), encoded by 592010.4.peg.170.
Subsystem: Heme synthesis

- dTTP + D-Glucose 1-phosphate + H+ -> dTDP-glucose(2-) + Diphosphate in the cytosol. Glucose-1-Phosphate Thymidylyltransferase (EC 2.7.7.24), encoded by 592010.4.peg.268.
- dTDP-glucose(2-) -> dTDP-4-dehydro-6-deoxy-alpha-D-glucose(2-) + H2O in the cytosol. DTDPglucose 4, 6-Dehydratase (EC 4.2.1.46), encoded by 592010.4.peg.780.
Subsystem: Nucleotide sugar metabolism

- H2O + Lactulose -> D-Fructose + D-Galactose in the cytosol. B-galactosidase (Lactulose), encoded by 592010.4.761_12.peg.
Subsystem: Heparan sulfate degradation

- phosphate + Sucrose <-> D-Fructose + D-Glucose 1-phosphate in the cytosol. Glucosyltransferase IV, reversible (EC 2.4.1.-), encoded by 592010.4.peg.2826.
- dTDP-4-dehydro-6-deoxy-L-mannose(2-) + H+ + NADPH <-> dTDP-L-rhamnose + NADP+ in the cytosol. dTDP-4-dehydrorhamnose reductase, reversible (EC 1.1.1.133), encoded by 592010.4.peg.781.
Subsystem: Lipopolysaccharide biosynthesis

- ATP + L-glutamate + tRNA (Glu) -> AMP + L-Glutamyl-tRNA(Glu) + Diphosphate in the cytosol. Glutamyl-tRNA synthetase (EC 6.1.1.17), encoded by 592010.4.peg.1326.
Subsystem: tRNA Charging

- glycine betaine + 2 H+ + NADH + phosphate -> Acetyl phosphate + H2O + NAD+ + trimethylamine in the cytosol. Betaine reductase (EC 1.21.4.4), no gene assigned.
- Glycine + 2 H+ + NADH + phosphate -> Acetyl phosphate + H2O + NAD+ + Ammonium in the cytosol. Glycine reductase (EC 1.21.4.2), no gene assigned.
Subsystem: Stickland reaction

- CO2 + H2O <-> H+ + Bicarbonate in the cytosol. Carboxylic Acid Dissociation (EC 4.2.1.1), no gene assigned.
Subsystem: Miscellaneous

- 2-Methylnaphthalene + Fumarate -> Naphthyl-2-methyl-succinic acid in the cytosol. Spore photoproduct lyase (EC 4.1.99.-), encoded by 592010.4.peg.810.
Subsystem: Naphthalene degradation

- H2O + Diphosphate -> H+ + 2 phosphate in the cytosol. Inorganic Diphosphatase (EC 3.6.1.1), encoded by 592010.4.peg.783.
Subsystem: Oxidative phosphorylation

- Isochorismate -> Pyruvate + Salicylic acid, o-Hydroxybenzoic acid in the cytosol. Isochorismate pyruvate-lyase (salicylate-forming) (EC 4.1.99.-), encoded by 592010.4.peg.810.
Subsystem: Biosynthesis of siderophore group nonribosomal peptides

- ATP + H2O + Selenide -> AMP + phosphate + Selenophosphate in the cytosol. Selenophosphate Synthase (EC 2.7.9.3), encoded by 592010.4.peg.2741.
Subsystem: Selenoamino acid metabolism

- 2 H+ + 2 superoxide -> Hydrogen peroxide + O2 in the cytosol. Superoxide Dismutase (EC 1.15.1.1), encoded by 592010.4.peg.2445.
- Hydrogen peroxide + Reduced thioredoxin -> 2 H2O + Oxidized thioredoxin in the cytosol. hydrogen peroxide reductase (thioredoxin) (EC 1.11.1.7), encoded by 592010.4.peg.2750 or 592010.4.peg.1799 or 592010.4.peg.830.
Subsystem: ROS detoxification

- H2O + Peptide-L-methionine + Oxidized thioredoxin <-> Peptide-L-methionine (R)-S-oxide + Reduced thioredoxin in the cytosol. Peptide-methionine thioredoxin-disulfide S-oxidoreductase, encoded by 592010.4.peg.1657.
Subsystem: Others

- H+ + NADPH + Oxidized thioredoxin <-> NADP+ + Reduced thioredoxin in the cytosol. Thioredoxin reductase (EC 1.8.1.9), encoded by 592010.4.peg.2751 or 592010.4.peg.1798.
Subsystem: Sulfur metabolism